GABA synthesis, release, reuptake and degradation

Organism: Sus scrofa
Source: Reactome R-SSC-888590

Inferred computationally, by protein orthology, from the curated human pathway; names of forms and residue numbers follow that pathway's proteins.

References, PMID: 16787421, 19428801

Parent pathway: Neurotransmitter release cycle
Child pathways:
- Reuptake of GABA
- Degradation of GABA
- GABA synthesis

Steps in order:

1. Loading of GABA into clathrin sculpted GABA transport vesicle lumen
Inputs: GABA [cytosol]
Outputs: GABA [clathrin-sculpted gamma-aminobutyric acid transport vesicle lumen]
Catalysed by: SLC32A1 [clathrin-sculpted gamma-aminobutyric acid transport vesicle membrane], amino acid transmembrane transporter activity
Where:
  GABA = gamma-aminobutyric acid zwitterion
References, PMID: 12750892
Follows, from another pathway: Synthesis of GABA by GAD2 (in GABA synthesis); GAT1-3 mediate Na+/Cl- dependent GABA transport (in Reuptake of GABA); SLC6A12 (BGT-1)-mediated uptake of GABA and betaine (in Reuptake of GABA)
Next: step 2

2. GABA loaded synaptic vesicle Docking and Priming
Inputs: SNAP25 {S-palmitoyl-L-cysteine at 85, S-palmitoyl-L-cysteine at 88, S-palmitoyl-L-cysteine at 90, S-palmitoyl-L-cysteine at 92} [plasma membrane] + CPLX1 [cytosol] + RIMS1 [cytosol] + GABA Loaded synaptic vesicle [clathrin-sculpted gamma-aminobutyric acid transport vesicle membrane] + STXBP1-1 [cytosol] + STX1A [plasma membrane]
Outputs: Docked GABA loaded synaptic vesicle [cytosol]
Catalysed by: GABA Loaded synaptic vesicle [clathrin-sculpted gamma-aminobutyric acid transport vesicle membrane], SNARE binding
Where:
  GABA Loaded synaptic vesicle = complex of DNAJC5, HSPA8, PXLP-GAD dimers, Homologues of RAB3A, VAMP2, SLC32A1, SYT1, GABA
  PXLP-GAD dimers = any of PXLP-K396-GAD2 dimer, PXLP-GAD1:PXLP-GAD2
  PXLP-K396-GAD2 dimer = complex of 2 Homologues of PXLP-K396-GAD2
  Homologues of PXLP-K396-GAD2 = any of PXLP-K396-GAD2
  PXLP-K396-GAD2: with N6-pyridoxal phosphate-L-lysine at 396
  PXLP-GAD1:PXLP-GAD2 = complex of Homologues of PXLP-K405-GAD1, Homologues of PXLP-K396-GAD2
  Homologues of PXLP-K405-GAD1 = any of PXLP-K405-GAD1
  PXLP-K405-GAD1: with N6-pyridoxal phosphate-L-lysine at 405
  Homologues of RAB3A = any of RAB3A
  Docked GABA loaded synaptic vesicle = complex of SNAP25 {S-palmitoyl-L-cysteine at 85, S-palmitoyl-L-cysteine at 88, S-palmitoyl-L-cysteine at 90, S-palmitoyl-L-cysteine at 92}, CPLX1, RIMS1, GABA Loaded synaptic vesicle, STXBP1-1, STX1A
References, PMID: 16722236
Next: step 3

3. Release of GABA at the synapse
Inputs: Docked GABA loaded synaptic vesicle [cytosol] + Ca2+ [cytosol]
Outputs: SLC32A1 [plasma membrane] + SNARE complex:Ca2+ [plasma membrane] + DNAJC5 [plasma membrane] + Homologues of RAB3A [plasma membrane] + SYT1 [plasma membrane] + HSPA8 [plasma membrane] + CPLX1 [cytosol] + PXLP-GAD dimers [plasma membrane] + RIMS1 [cytosol] + GABA [extracellular region] + STXBP1-1 [cytosol]
Catalysed by: Docked GABA loaded synaptic vesicle [cytosol], SNARE binding
Where:
  SNARE complex:Ca2+ = complex of Ca2+, SNARE complex
  SNARE complex = complex of SNAP25 {S-palmitoyl-L-cysteine at 85, S-palmitoyl-L-cysteine at 88, S-palmitoyl-L-cysteine at 90, S-palmitoyl-L-cysteine at 92}, VAMP2, STX1A
References, PMID: 19375301, 11017172, 12750892
Leads on, in another pathway, to: GABAB heterodimeric receptor binds GABA (in Class C/3 (Metabotropic glutamate/pheromone receptors))

Genes (sub-pathways included) (19): ABAT, ALDH5A1, CPLX1, DNAJC5, GAD1, GAD2, HSPA8, RAB3A, RIMS1, SLC32A1, SLC6A1, SLC6A11, SLC6A12, SLC6A13, SNAP25, STX1A, STXBP1, SYT1, VAMP2